Organism: Luteimonas gilva. Proteins placed by automatic annotation (unreviewed entries).

Sub-pathway: adenosylcobalamin from cob(II)yrinate a,c-diamide
Step 2 of 7: corrinoid adenosyltransferase (EC 2.5.1.17). Genes: FCE95_07335 (A0A4U5JZ92)
  2 cob(II)alamin + reduced [electron-transfer flavoprotein] + 2 ATP = 2 adenosylcob(III)alamin + 2 triphosphate + oxidized [electron-transfer flavoprotein] + 3 H(+) [RHEA:28671]
  2 cob(II)yrinate a,c diamide + reduced [electron-transfer flavoprotein] + 2 ATP = 2 adenosylcob(III)yrinate a,c-diamide + 2 triphosphate + oxidized [electron-transfer flavoprotein] + 3 H(+) [RHEA:11528]

Sub-pathway: precorrin-2 from uroporphyrinogen III
Step 1 of 1: uroporphyrinogen-III C-methyltransferase (EC 2.1.1.107); precorrin-2 dehydrogenase (EC 1.3.1.76); sirohydrochlorin ferrochelatase (EC 4.99.1.4). Genes: cobA (FCE95_15790, A0A4U5JJ52)
  uroporphyrinogen III + 2 S-adenosyl-L-methionine = precorrin-2 + 2 S-adenosyl-L-homocysteine + H(+) [RHEA:32459]
  precorrin-2 + NAD(+) = sirohydrochlorin + NADH + 2 H(+) [RHEA:15613]
  siroheme + 2 H(+) = sirohydrochlorin + Fe(2+) [RHEA:24360]

Pathway: adenosylcobalamin biosynthesis (cofactor biosynthesis) in Luteimonas gilva.
